Organism: Beta vulgaris
Source: PlantRegMap
Method: promoter scan with the factor's binding motif, no further support

Genes with the motif in their promoter (817):
Bv3_065100_mart, Bv9_223690_osdx, Bv4_094271z1210, Bv1_003240_anam, Bv4_079570_xazj, Bv2_038700_tnki, Bv_036761z5666, Bv6_139750_hhup, Bv_012761z396, Bv_000870_tyut, Bv6_150500_jfqg, Bv7_157820_ptyq, Bv9_212500_honh, Bv2_030770_xtfr, Bv_032470_qssx, Bv3_056641z717, Bv2_042400_hehd, Bv9_214050_kqfy, Bv5_117370_zcej, Bv_009111z277, Bv6_141710_hoxf, Bv9_214070_oggu, Bv2_047431z665, Bv7_176430_keje, Bv7_165750_zokf,
Bv4_088600_uoqg, Bv_013781z432, Bv5_120020_kwuq, Bv5_108380_wrmf, Bv2_029110_ieoh, Bv5_109021z1433, Bv9_207410_ypok, Bv3_065860_setq, Bv8_195600_czta, Bv2_045851z608, Bv9_202830_skne, Bv9_218390_pqep, Bv2_040970_gzpi, Bv6_137370_orup, Bv6_153950_iwgm, Bv_039961z7139, Bv2_033250_qcpx, Bv3_063350_hhcj, Bv7_158500_wdhm, Bv4_070990_scdf, Bv7_168551z2575, Bv5_109550_ycec, Bv3_058780_fqme, Bv3_059871z765, Bv5_108170_tozi,
Bv2_033570_wico, Bv6_141770_tpgx, Bv7_161100_ocxi, Bv6_132910_cdga, Bv5_099200_zpij, Bv1_015040_cuig, Bv5_114981z1631, Bv3_064250_cceg, Bv_040830_fdfp, Bv5_106770_npix, Bv7_171820_nkzn, Bv8_188030_crdx, Bv_030951z3682, Bv6_145070_sytw, Bv5_112920_rgjs, Bv_025720_zoof, Bv2_039891z543, Bv9_215610_ssjw, Bv_003110_wnzs, Bv9_210750_usxf, Bv4_079770_ttkx, Bv9_224910_gitn, Bv2_035041z382, Bv5_121750_juqn, Bv1_022240_qhaw,
Bv1_010840_hqne, Bv7_162180_szrz, Bv2_034790_kksz, Bv9_216810_kdkg, Bv7_165640_udua, Bv2_036631z404, Bv4_097400_tyrs, Bv9_219540_cesk, Bv3_055240_airx, Bv5_100470_nxem, Bv1_006150_pykt, Bv8_187661z2793, Bv9_204100_aypi, Bv3_063220_kfcg, Bv5_101421z1326, Bv5_118470_thpk, Bv4_086350_pcmw, Bv9_219730_dyst, Bv7_168760_gopp, Bv6_130830_ggij, Bv_037341z5906, Bv9_212990_hwxq, Bv_039291z6796, Bv9_222230_ckjm, Bv_036481z5567,
Bv1_007450_hfos, Bv1_013540_kety, Bv8_196210_eqzj, Bv_041081z7742, Bv2_044010_sooi, Bv1_004630_ttyz, Bv2_027110_hatd, Bv_015271z514, Bv5_126440_pjpn, Bv3_059121z751, Bv5_098820_iytw, Bv_007191z221, Bv6_146630_ucyq, Bv2_030440_cnya, Bv9_218770_tnot, Bv8_181030_xssw, Bv5_120340_ugnh, Bv3_063490_wxuk, Bv6_140050_ckjs, Bv_036231z5449, Bv_019131z1093, Bv7_174450_prka, Bv6_148000_pfpc, Bv5_109690_wufg, Bv1_019400_pdsk,
Bv7_166780_gthr, Bv5_127170_ihtq, Bv9_203050_uiqh, Bv_035701z5211, Bv5_111220_daqd, Bv3_062660_ecfo, Bv4_083080_zphs, Bv9_203441z3019, Bv2_032910_fdft, Bv3_065970_kmkf, Bv2_041190_taqt, Bv_019940_iztu, Bv7_164370_ikne, Bv3_067820_pugm, Bv3_055260_mdpj, Bv7_166370_muaf, Bv9_204170_uyyw, Bv5_121690_pcei, Bv5_126640_djtq, Bv9_210680_rscm, Bv3_057180_pdmk, Bv_022801z1798, Bv5_109170_ypih, Bv5_104980_xdqw, Bv3_065790_nxca,
Bv8_196520_eqtd, Bv8_202080_ajdf, Bv3_052750_poeh, Bv7_161031z2303, Bv5_110450_xnue, Bv7_160550_xdnt, Bv1_018570_fasa, Bv5_124400_fpqe, Bv7_162690_iamz, Bv9_209450_utha, Bv3_056071z707, Bv7_159890_ccnp, Bv5_114380_dhyj, Bv1_013920_smwd, Bv6_153570_iefn, Bv1_012100_dcro, Bv2_032550_mqgg, Bv4_084170_rnow, Bv5_118690_qeox, Bv6_154680_jyzp, Bv8_181220_amej, Bv8_199730_swix, Bv5_121250_mzji, Bv8_186311z2740, Bv1_011240_dack,
Bv4_094010_wixk, Bv_018691z990, Bv9_215590_cekp, Bv5_103510_qqcc, Bv3_057260_qzpk, Bv3_070210_hcwg, Bv4_093951z1189, Bv3_066170_wihi, Bv1_023000_smrx, Bv6_130610_wodd, Bv5_120950_ckay, Bv6_142820_wkem, Bv7_159980_jwif, Bv3_055391z703, Bv9_219470_mphn, Bv5_110840_fsfm, Bv5_120460_heoq, Bv1_004360_ozcw, Bv5_109960_mimr, Bv5_113900_xqws, Bv2_042740_ycfq, Bv_008340_jotg, Bv6_148190_yuog, Bv_014521z478, Bv1_014480_kwch,
Bv4_086050_zxep, Bv6_127760_wtef, Bv7_170501z2591, Bv4_076360_jinw, Bv6_130140_jdqp, Bv6_146760_pazi, Bv5_119190_xcpe, Bv4_086031z1070, Bv9_218610_wydn, Bv_042371z8611, Bv6_149210_oyrw, Bv6_128130_pfjw, Bv_037411z5961, Bv_025641z2348, Bv4_095440_jsga, Bv3_061021z783, Bv7_172630_sooc, Bv2_033631z373, Bv_025881z2413, Bv5_107410_sdzr, Bv7_166250_wdiq, Bv9_208740_spzu, Bv4_088900_pffq, Bv4_073820_foar, Bv1_018950_skch,
Bv5_102380_otmn, Bv6_151510_nyfe, Bv6_131960_mqfi, Bv1_005200_opxx, Bv1_008040_agak, Bv9_218670_catm, Bv7_176780_srgi, Bv8_187590_wmgy, Bv5_122700_wkud, Bv_017661z819, Bv4_081940_ocyp, Bv4_090860_okxj, Bv5_100740_hrph, Bv_022961z1837, Bv2_039451z520, Bv7_159260_fewn, Bv1_016060_ayyz, Bv6_128280_riiq, Bv5_105480_ream, Bv5_126110_gkfc, Bv3_067930_srrn, Bv1_017390_ogpc, Bv4_081950_zzuf, Bv3_066160_hfxt, Bv_010060_qgnz,
Bv2_040721z559, Bv4_085250_hask, Bv3_053780_okci, Bv7_165900_qdtq, Bv6_136060_onfa, Bv_029241z3195, Bv5_107401z1392, Bv3_066830_mmdz, Bv_024761z2180, Bv7_173110_zdsa, Bv5_103020_mmxt, Bv4_074060_zais, Bv8_194150_kkoh, Bv1_002350_xqrc, Bv_041651z8073, Bv2_034250_icdi, Bv2_046770_atcw, Bv1_008060_qxty, Bv4_074570_pkiz, Bv4_080960_cuaw, Bv5_105180_tkwq, Bv2_039020_udfp, Bv1_019070_wyes, Bv_003790_gwty, Bv_009360_kgam,
Bv9_226121z3388, Bv9_209421z3198, Bv8_183560_pofo, Bv7_161740_moqd, Bv8_200880_ukxp, Bv2_036360_cdnd, Bv2_039880_ydhx, Bv1_006420_oxmt, Bv_033111z4318, Bv8_182440_wcrt, Bv4_094130_cquj, Bv5_118620_fwxi, Bv2_026990_kaff, Bv_004271z138, Bv_029571z3295, Bv3_067150_nzaq, Bv2_028920_yfua, Bv4_085330_tpym, Bv2_046450_hpqg, Bv3_061630_xsuc, Bv3_054110_crkm, Bv4_089090_dxgc, Bv2_029030_hznt, Bv1_018400_ynnt, Bv4_097280_uiny,
Bv_023920_ipzd, Bv6_145190_fopt, Bv_027971z2874, Bv5_118170_kcqo, Bv8_186350_ingd, Bv8_184380_zguo, Bv1_018850_cxrt, Bv3_069480_fghm, Bv5_118970_rarm, Bv9_212080_psjf, Bv4_092720_ufok, Bv3_068270_hter, Bv3_067650_ithk, Bv6_139491z1872, Bv9_215850_srwo, Bv7_177441z2634, Bv_038011z6223, Bv4_078990_rjdw, Bv5_112430_teig, Bv3_051490_hzom, Bv2_030450_ocqz, Bv7_163521z2373, Bv3_062270_hnpf, Bv8_182150_ezjj, Bv6_151620_dnhd,
Bv5_117150_sezg, Bv4_083950_ezzm, Bv7_167480_hucm, Bv1_018260_sjfq, Bv6_144951z2078, Bv4_080040_qyih, Bv7_176731z2607, Bv6_144690_xqxc, Bv7_165610_outk, Bv5_113540_cjmy, Bv8_194980_twac, Bv8_198780_ouzp, Bv_008720_sucs, Bv7_178150_nkmt, Bv5_103340_dmai, Bv4_073980_anes, Bv5_126280_mrmm, Bv6_131550_gquw, Bv2_035380_jtpk, Bv2_043810_mqzm, Bv5_124761z1714, Bv1_013531z167, Bv6_137331z1836, Bv9_215510_gqjt, Bv2_043970_zonf,
Bv1_004030_mnqa, Bv9_220290_hwzy, Bv7_172880_jzon, Bv8_191770_qmen, Bv3_061010_fujo, Bv4_083840_imog, Bv_002920_npkc, Bv9_225510_tjyt, Bv2_032181z361, Bv_040501z7420, Bv4_073490_csui, Bv7_164581z2426, Bv6_149780_ujny, Bv4_083940_zjpq, Bv7_169670_rimr, Bv3_052860_xukz, Bv6_144620_pima, Bv8_185230_yuuh, Bv_001961z62, Bv1_013081z150, Bv_041761z8124, Bv5_126160_eitk, Bv4_084541z1035, Bv4_071480_kmyp, Bv8_192570_gzdk,
Bv_009350_ffzn, Bv2_026460_nfqd, Bv1_009180_mwyn, Bv8_180950_cidq, Bv3_066790_qxgt, Bv_014380_hzww, Bv5_109590_hnkc, Bv3_053160_pnte, Bv2_037910_rkxu, Bv3_061600_hpkt, Bv2_046201z617, Bv6_142210_nhoz, Bv7_165180_jxmy, Bv4_075380_iomo, Bv_039041z6687, Bv6_135630_yapw, Bv_001630_hojy, Bv9_205630_dnpc, Bv4_092381z1156, Bv5_098980_okfk, Bv4_078350_wwpx, Bv2_039780_mqmw, Bv8_193740_apou, Bv5_105611z1361, Bv1_008491z34,
Bv2_042510_dwuo, Bv4_090290_ooku, Bv_001020_pprz, Bv5_123020_txko, Bv3_049350_etjg, Bv2_031000_epcs, Bv6_127870_crju, Bv7_167550_cfuw, Bv3_065110_mafz, Bv5_126220_ogmh, Bv7_159741z2288, Bv7_164850_zeet, Bv1_007810_gqek, Bv8_200130_ejnk, Bv4_072170_mkyk, Bv8_188560_unzu, Bv6_130500_cmug, Bv1_010620_eiiy, Bv2_046880_hhdz, Bv8_181380_jgyq, Bv4_083040_yyiy, Bv7_176050_wshp, Bv2_025950_tgnw, Bv8_192510_kdcy, Bv2_024340_joau,
Bv9_202471z3014, Bv4_087840_poed, Bv5_117330_aqoi, Bv2_040910_gkpm, Bv3_052930_ukic, Bv4_082161z984, Bv_035941z5328, Bv7_163910_yxco, Bv7_162700_jaou, Bv6_151460_qnoq, Bv9_204880_kteq, Bv9_208791z3175, Bv6_144251z2051, Bv2_028530_nhtu, Bv6_133930_cowj, Bv_007940_niqc, Bv5_111951z1548, Bv4_080831z969, Bv5_115870_aqnn, Bv8_198470_dncf, Bv4_091700_fkuy, Bv1_019540_deqm, Bv4_091670_dyhj, Bv7_163210_zrqr, Bv_013120_egdr,
Bv1_016300_pffs, Bv4_074680_aggw, Bv6_139490_ncgf, Bv2_025940_hmzu, Bv2_037871z457, Bv_021160_eoec, Bv_018251z911, Bv6_145890_wiyw, Bv5_110530_kchs, Bv5_107580_hkgm, Bv3_060920_ssyj, Bv2_037900_pcky, Bv1_004320_ujog, Bv7_163491z2370, Bv_000571z13, Bv9_210670_faih, Bv_006040_unrk, Bv3_069310_nsny, Bv2_034870_yutc, Bv_037161z5854, Bv_023341z1917, Bv2_029960_kjjz, Bv2_033630_guao, Bv2_031340_kzux, Bv2_026520_nohz,
Bv7_163840_syeg, Bv_032021z3957, Bv_040781z7572, Bv5_117890_jsjq, Bv5_126970_ryox, Bv6_133250_ytyg, Bv5_105850_qixi, Bv9_226091z3377, Bv_005690_qgtn, Bv9_203880_onde, Bv_029661z3318, Bv4_078810_uoeh, Bv6_135280_rgwu, Bv1_007010_hamj, Bv2_024430_fkgw, Bv3_060410_iony, Bv3_060210_uchu, Bv2_039100_tqks, Bv_018921z1028, Bv7_166500_mekf, Bv_023161z1875, Bv1_002380_oaoi, Bv4_076751z950, Bv3_065400_hydc, Bv4_086540_udpe,
Bv_023351z1919, Bv1_012290_reei, Bv_035841z5297, Bv_000471z3, Bv_034241z4723, Bv_026511z2559, Bv2_034970_kyhj, Bv2_044080_pkny, Bv_012701z394, Bv_015471z523, Bv9_210900_qkkg, Bv3_067620_ssfz, Bv4_076290_hmfk, Bv6_134571z1817, Bv4_076580_uwtq, Bv6_150880_onnf, Bv2_025420_axky, Bv6_127400_tmwx, Bv6_127450_xmmx, Bv6_131120_tkyo, Bv4_086431z1082, Bv_014540_zyfh, Bv5_105490_risf, Bv8_196000_myhn, Bv6_133450_shpp,
Bv5_098531z1314, Bv1_002340_fhcr, Bv9_226040_itgg, Bv_022041z1639, Bv_000681z15, Bv4_072180_czfn, Bv6_144280_imwf, Bv3_067560_hyse, Bv1_018840_koym, Bv2_044710_ixdx, Bv5_114391z1625, Bv6_131370_hjwf, Bv1_020860_sifw, Bv_020810_ehkk, Bv8_189880_yafe, Bv6_131540_ktns, Bv8_186880_nick, Bv3_067081z831, Bv4_076820_hsyi, Bv4_095430_rkft, Bv7_173990_zsgk, Bv1_018280_keaa, Bv3_059650_igcz, Bv1_000160_utwn, Bv7_161360_uood,
Bv5_122210_atyt, Bv_001270_ijji, Bv6_141401z1928, Bv3_056540_wfoq, Bv3_065920_hxup, Bv2_030280_earp, Bv4_088200_epud, Bv7_178160_maqt, Bv4_081180_zqxf, Bv1_008400_cxos, Bv5_101290_ndyc, Bv_008590_puhr, Bv3_068000_epgt, Bv_011600_uzgg, Bv9_203580_wysd, Bv6_137420_meyt, Bv5_109720_qpta, Bv4_080520_asfa, Bv_007441z230, Bv_021131z1469, Bv8_194540_xtuw, Bv1_009160_wiwh, Bv5_111261z1520, Bv1_013620_wrjg, Bv6_134490_ioru,
Bv2_043090_csqa, Bv2_042500_ciwn, Bv5_121450_ppxf, Bv_040251z7292, Bv4_087661z1121, Bv5_124530_omku, Bv7_166541z2521, Bv_019341z1134, Bv7_159440_zzfu, Bv5_110941z1503, Bv5_109740_tzuk, Bv6_138050_jrum, Bv5_109110_uffj, Bv6_132070_dsit, Bv6_140880_gatu, Bv_020431z1354, Bv7_163780_dism, Bv3_059120_jmxz, Bv_037291z5887, Bv4_079060_eons, Bv7_166210_zdqx, Bv5_114000_xkak, Bv_037401z5952, Bv2_043280_suqw, Bv5_115020_fqyr,
Bv5_098640_xwpa, Bv1_011261z77, Bv_006700_yiux, Bv4_075770_qfok, Bv_018431z959, Bv3_064120_iiqg, Bv9_223980_zpjn, Bv6_155820_zgzy, Bv2_039361z512, Bv_025511z2334, Bv_039001z6670, Bv1_016790_mfem, Bv8_189151z2861, Bv_012010_tmhp, Bv8_199610_iiri, Bv3_050940_quyi, Bv5_100290_fkem, Bv8_186200_nsez, Bv6_144200_ujdk, Bv9_204040_uouf, Bv_025791z2396, Bv_039191z6760, Bv3_055890_dxrz, Bv1_019100_rauo, Bv_009880_ttwy,
Bv5_105030_epem, Bv4_086921z1104, Bv6_128180_ipme, Bv_008280_myfx, Bv9_225860_suzz, Bv5_118310_wyqi, Bv2_041490_sgog, Bv8_181390_yuyd, Bv1_012961z135, Bv4_091140_xstd, Bv_042091z8404, Bv5_113660_ifwf, Bv2_029000_rnxf, Bv8_199830_hjkp, Bv_039801z7060, Bv5_118651z1653, Bv9_216860_tmjz, Bv4_093000_zrfg, Bv6_148560_jggh, Bv8_199161z2943, Bv7_165360_wzfx, Bv6_128300_epwq, Bv2_038730_uxgk, Bv4_094490_fwtf, Bv9_217910_hyyr,
Bv7_170180_fidn, Bv7_179500_kggs, Bv5_098940_cjzq, Bv5_124890_uzqm, Bv2_042750_xhgx, Bv4_084380_yazu, Bv4_075670_dshs, Bv7_165320_ohkf, Bv1_014590_jfpp, Bv_019351z1148, Bv1_004880_xcut, Bv2_042290_omyd, Bv8_192560_chpa, Bv7_177010_rwxo, Bv8_195630_hgwx, Bv6_145990_xnrx, Bv4_079740_muyi, Bv3_053700_guto, Bv4_084310_xcxr, Bv_030101z3408, Bv9_202790_ryzs, Bv6_139791z1883, Bv1_007960_usdj, Bv7_172260_kauc, Bv3_065170_yrgo,
Bv_011320_jpwp, Bv4_083061z996, Bv7_168960_shew, Bv8_191600_erxz, Bv2_029790_gkiy, Bv7_166230_wuod, Bv7_175430_enjx, Bv6_131750_xutz, Bv3_050030_wexf, Bv7_164690_jper, Bv9_220660_ijex, Bv7_179760_tmaj, Bv5_117880_fmfe, Bv2_024140_qpfw, Bv1_000690_hitc, Bv8_190080_snsz, Bv6_127180_mtmy, Bv_026451z2548, Bv5_124950_xnwy, Bv5_118460_zzeo, Bv2_032790_cfze, Bv6_145130_opxd, Bv9_222050_hkcp, Bv_029801z3354, Bv1_006430_wnxf,
Bv6_150200_jgri, Bv5_116810_xrxs, Bv1_002830_sudi, Bv8_191370_hhak, Bv6_150391z2186, Bv7_175970_spry, Bv1_021270_jkax, Bv8_190720_fjks, Bv_023491z1960, Bv3_056200_gsfa, Bv3_056230_uehy, Bv9_204410_oior, Bv1_019930_tifw, Bv_018121z882, Bv_002150_hdxy, Bv6_138551z1855, Bv5_118600_kqmn, Bv3_061620_yyyz, Bv2_028081z337, Bv9_211291z3253, Bv7_160770_ufkf, Bv9_202320_aiyj, Bv_030921z3678, Bv5_108960_gmfw, Bv8_192360_stkf,
Bv9_207740_geco, Bv4_087660_jkns, Bv4_092410_akat, Bv1_014700_mqeu, Bv5_111960_iruw, Bv2_033580_wqjg, Bv9_218050_katu, Bv5_126590_gzne, Bv6_150250_aokt, Bv4_075650_krda, Bv4_095020_icak, Bv2_027770_aejh, Bv3_059950_rqwu, Bv7_180660_uadm, Bv2_045841z607, Bv4_082690_qwdy, Bv3_058850_sdjs, Bv_021891z1608, Bv_034901z4923, Bv4_086680_dipa, Bv3_055320_pmeo, Bv2_034890_kdsc, Bv9_204750_oqwn, Bv3_070001z903, Bv4_094991z1230,
Bv8_200870_cumo, Bv_039571z6920, Bv4_092390_tuoe, Bv_010601z319, Bv9_205840_xrft, Bv5_126500_iwxz, Bv5_112650_hjns, Bv2_044390_hrmw, Bv_027021z2669, Bv1_003570_quwj, Bv7_172450_whas, Bv2_029120_rwys, Bv6_155180_ytax, Bv_009861z307, Bv3_060540_ofii, Bv4_095951z1256, Bv7_179210_kzkq, Bv2_034490_udsn, Bv6_132480_qdnd, Bv2_030060_fhkw, Bv3_057580_apog, Bv7_165971z2494, Bv_024631z2144, Bv_004920_maye, Bv3_059910_csuc,
Bv1_020691z260, Bv3_059620_npjf, Bv2_032000_mewc, Bv2_024000_zwpc, Bv_011700_hzec, Bv7_175270_mhgi, Bv2_025620_cwua, Bv1_009070_pcxr, Bv2_047890_whuo, Bv2_043850_zkdx, Bv7_161530_dgdf, Bv3_062900_iffd, Bv5_119670_dfsf, Bv9_209880_mqmr, Bv2_034891z379, Bv6_141750_qumr, Bv4_092500_jmix, Bv2_025180_zzst, Bv1_014370_ynwg, Bv6_139741z1880, Bv6_150470_hpta, Bv2_037300_tkqp, Bv1_004430_ogpg, Bv4_090590_xxzp, Bv3_058170_yhaq,
Bv_030721z3603, Bv_042971z9160, Bv3_062210_hmux, Bv4_072530_migu, Bv8_181260_rhyd, Bv3_051240_quut, Bv9_204430_rfkt, Bv9_224961z3347, Bv8_188120_rrfn, Bv9_209090_cuqy, Bv9_209670_zfng, Bv1_015771z229, Bv3_053010_wkjz, Bv7_173450_yufh, Bv_039581z6931, Bv1_011990_zmku, Bv7_175290_mott

Regulon: Bv5_116210_auzg targets
